L-arginine degradation via AST pathway in Sphingorhabdus contaminans

Class: Amino-acid degradation. Proteins placed by automatic annotation (unreviewed entries).

Sub-pathway: L-glutamate and succinate from L-arginine
Step 2 of 5: N-succinylarginine dihydrolase (EC 3.5.3.23). Genes: astB (FOM92_02510, A0A553WI06)
  N(2)-succinyl-L-arginine + 2 H2O + 2 H(+) = N(2)-succinyl-L-ornithine + 2 NH4(+) + CO2 [RHEA:19533]
